Clusters of the STRING functional association network
Organism: Methanosphaerula palustris E1-9c
Each line gives the genes, then the name.

MPAL_RS14150, MPAL_RS03195, MPAL_RS05315, MPAL_RS05320, MPAL_RS05325, MPAL_RS15735, MPAL_RS16840, Mpal_2281, MPAL_RS11415, MPAL_RS11420, MPAL_RS12260, MPAL_RS14790 -> Mixed, incl. ComA-like, MBL domain, and 3Fe-4S ferredoxin
MPAL_RS05315, MPAL_RS05320, MPAL_RS05325, Mpal_2281, MPAL_RS11415, MPAL_RS11420 -> Mixed, incl. 3Fe-4S ferredoxin, and ComA-like, MBL domain
MPAL_RS14150, MPAL_RS03195, MPAL_RS15735, MPAL_RS16840, MPAL_RS12260, MPAL_RS14790 -> Mixed, incl. ComA-like, MBL domain, and NTF2-like domain superfamily
Mpal_0367, MPAL_RS01890, MPAL_RS01895, MPAL_RS14120, MPAL_RS01910, MPAL_RS11465, Mpal_2295, MPAL_RS11470, Mpal_2297, MPAL_RS11475 -> Mixed, incl. Homologous recombination, and Restriction endonuclease type II-like
MPAL_RS11465, Mpal_2295, MPAL_RS11470, Mpal_2297, MPAL_RS11475 -> Mixed, incl. Homologous recombination
Mpal_0367, MPAL_RS01890, MPAL_RS01895, MPAL_RS14120, MPAL_RS01910 -> Mixed, incl. Restriction endonuclease type II-like
MPAL_RS00100, Mpal_0208, MPAL_RS01065, MPAL_RS12470, MPAL_RS15975, MPAL_RS12480, MPAL_RS12485, MPAL_RS12490 -> Mixed, incl. Tautomerase enzyme, and Protein of unknown function DUF2148
MPAL_RS08120, MPAL_RS08125, MPAL_RS08130, MPAL_RS08135, MPAL_RS08140, MPAL_RS08145 -> Papain-like cysteine peptidase superfamily, and Transmembrane
MPAL_RS03060, MPAL_RS05575, MPAL_RS05580, MPAL_RS05585, MPAL_RS05590, MPAL_RS06815, MPAL_RS17185, MPAL_RS06820, MPAL_RS08895, MPAL_RS08900, MPAL_RS09210 -> Mostly uncharacterized, incl. Toxin-antitoxin system, RelE/ParE toxin family, and Predicted membrane protein (DUF2178)
MPAL_RS06815, MPAL_RS17185, MPAL_RS06820, MPAL_RS08895, MPAL_RS08900, MPAL_RS09210 -> Mixed, incl. Toxin-antitoxin system, RelE/ParE toxin family, and tRNA endonuclease-like domain superfamily
nnrD, recJ, MPAL_RS12635, nac, MPAL_RS12645 -> Mixed, incl. Methyltransferase complex, and Uncharacterised domain CHP00451
MPAL_RS03060, MPAL_RS05575, MPAL_RS05580, MPAL_RS05585, MPAL_RS05590 -> Mixed, incl. Predicted membrane protein (DUF2178), and Acetate transporter GPR1/FUN34/SatP family
MPAL_RS00985, MPAL_RS05715, MPAL_RS06640, MPAL_RS06645, MPAL_RS11120 -> YbhB/YbcL, and threonyl-tRNA aminoacylation
MPAL_RS00090, MPAL_RS00095, rnhC, MPAL_RS00115, MPAL_RS00120, MPAL_RS00205, radA, fen, radB, MPAL_RS01330, MPAL_RS01335, MPAL_RS01340, radC, MPAL_RS03160, MPAL_RS03185, MPAL_RS03780, smc, MPAL_RS03790, MPAL_RS03905, pcn, priL, mutL, mutS, priS, MPAL_RS05240, gyrB, gyrA, MPAL_RS05255, MPAL_RS05935, topA, MPAL_RS07170, MPAL_RS08660, rfcL, MPAL_RS08810, uvrB, uvrC, uvrA, MPAL_RS09310, nth, nfo, MPAL_RS10085, rfcS, MPAL_RS10510, MPAL_RS10850, MPAL_RS10855, recQ, lig -> DNA repair, and Chromosome
MPAL_RS00090, MPAL_RS00095, rnhC, MPAL_RS00115, MPAL_RS00120, MPAL_RS00205, radA, fen, radC, MPAL_RS03160, MPAL_RS03185, MPAL_RS03780, smc, MPAL_RS03790, MPAL_RS03905, pcn, priL, mutL, mutS, priS, MPAL_RS05935, topA, MPAL_RS08660, rfcL, MPAL_RS08810, uvrB, uvrC, uvrA, MPAL_RS09310, nth, nfo, MPAL_RS10085, rfcS, MPAL_RS10510, MPAL_RS10850, MPAL_RS10855, recQ, lig -> DNA repair, and DNA replication
MPAL_RS00090, MPAL_RS00095, rnhC, MPAL_RS00115, MPAL_RS00120, MPAL_RS00205, radA, fen, radC, MPAL_RS03160, MPAL_RS03185, MPAL_RS03905, pcn, priL, mutL, mutS, priS, MPAL_RS05935, topA, MPAL_RS08660, rfcL, uvrB, uvrC, uvrA, MPAL_RS09310, nth, nfo, MPAL_RS10085, rfcS, MPAL_RS10510, MPAL_RS10855, recQ, lig -> DNA repair, and DNA replication
MPAL_RS00090, MPAL_RS00095, rnhC, MPAL_RS00115, MPAL_RS00120, MPAL_RS00205, radA, fen, MPAL_RS03160, MPAL_RS03185, MPAL_RS03905, pcn, priL, mutL, mutS, priS, MPAL_RS05935, topA, MPAL_RS08660, rfcL, uvrB, uvrC, uvrA, MPAL_RS10085, rfcS, MPAL_RS10510, recQ, lig -> DNA replication, and DNA repair
MPAL_RS00090, MPAL_RS00095, MPAL_RS00205, radA, fen, MPAL_RS03160, MPAL_RS03185, MPAL_RS03905, mutL, mutS, topA, uvrB, uvrC, uvrA, recQ -> DNA repair
MPAL_RS00090, MPAL_RS00095, MPAL_RS00205, radA, topA, recQ -> Mixed, incl. Double-strand break repair, and HRDC-like superfamily
MPAL_RS03160, MPAL_RS03905, uvrB, uvrC, uvrA -> Nucleotide excision repair
rnhC, MPAL_RS00115, MPAL_RS00120, pcn, priL, priS, MPAL_RS05935, MPAL_RS08660, rfcL, MPAL_RS10085, rfcS, MPAL_RS10510, lig -> DNA replication, and Cdc6, C-terminal
priL, priS, MPAL_RS05935, MPAL_RS08660, MPAL_RS10085, MPAL_RS10510 -> DNA polymerase type-B family, and Replisome
radC, MPAL_RS09310, nth, nfo, MPAL_RS10855 -> Hydrolase activity, acting on glycosyl bonds, and MPN domain
MPAL_RS03780, smc, MPAL_RS03790, MPAL_RS08810, MPAL_RS10850 -> Chromosome segregation, and AAA domain
MPAL_RS05240, gyrB, gyrA, MPAL_RS05255, MPAL_RS07170 -> DNA topoisomerase, type IIA-like domain superfamily, and Pentapeptide repeat
thsA, MPAL_RS00455, MPAL_RS01085, MPAL_RS01520, MPAL_RS01565, MPAL_RS01775, MPAL_RS02065, serA, MPAL_RS02860, trxA, MPAL_RS03070, MPAL_RS03150, MPAL_RS03340, MPAL_RS03350, MPAL_RS04060, MPAL_RS04065, MPAL_RS04125, MPAL_RS14230, MPAL_RS04710, MPAL_RS04870, MPAL_RS04950, MPAL_RS14305, MPAL_RS06030, MPAL_RS06410, alaS, grpE, dnaK, dnaJ, MPAL_RS08870, MPAL_RS09050, msrB, MPAL_RS09200, MPAL_RS14610, MPAL_RS09645, MPAL_RS09750, MPAL_RS09895, MPAL_RS10270, MPAL_RS10590, MPAL_RS10840, clpB, msrA, dnaJ-2, dnaK-2, grpE-2, MPAL_RS12545, MPAL_RS12785, lon, MPAL_RS12795, dipA, MPAL_RS13645 -> Mixed, incl. Protein folding, and Tetratricopeptide-like helical domain superfamily
MPAL_RS00455, MPAL_RS01775, serA, MPAL_RS02860, MPAL_RS03070, MPAL_RS03150, MPAL_RS03340, MPAL_RS04125, MPAL_RS14230, MPAL_RS04710, MPAL_RS04870, MPAL_RS04950, MPAL_RS06410, alaS, MPAL_RS08870, MPAL_RS09050, MPAL_RS09200, MPAL_RS14610, MPAL_RS09750, MPAL_RS09895, MPAL_RS10270, MPAL_RS10590, MPAL_RS10840, MPAL_RS12545, dipA, MPAL_RS13645 -> Mixed, incl. Tetratricopeptide-like helical domain superfamily, and WD40 repeat
MPAL_RS00455, MPAL_RS01775, serA, MPAL_RS02860, MPAL_RS03070, MPAL_RS03340, MPAL_RS04710, MPAL_RS04870, MPAL_RS04950, MPAL_RS06410, alaS, MPAL_RS08870, MPAL_RS09050, MPAL_RS09200, MPAL_RS14610, MPAL_RS09750, MPAL_RS09895, MPAL_RS10270, MPAL_RS10590, dipA -> Mixed, incl. Tetratricopeptide repeat, and WD40 repeat
MPAL_RS00455, MPAL_RS01775, MPAL_RS03340, MPAL_RS04710, MPAL_RS04950, alaS, MPAL_RS08870, MPAL_RS09050, MPAL_RS14610, MPAL_RS09750, MPAL_RS09895, MPAL_RS10270, MPAL_RS10590, dipA -> Tetratricopeptide repeat, and WD40 repeat
MPAL_RS14610, MPAL_RS09750, MPAL_RS09895, MPAL_RS10590, dipA -> Mixed, incl. WD40 repeat, and Protein kinase domain
MPAL_RS01775, MPAL_RS04950, alaS, MPAL_RS08870, MPAL_RS10270 -> Tetratricopeptide repeat, and WD40 repeat
thsA, MPAL_RS01085, MPAL_RS01520, MPAL_RS01565, MPAL_RS02065, trxA, MPAL_RS03350, MPAL_RS04060, MPAL_RS04065, MPAL_RS14305, MPAL_RS06030, grpE, dnaK, dnaJ, msrB, MPAL_RS09645, clpB, msrA, dnaJ-2, dnaK-2, grpE-2 -> Mixed, incl. Chaperone, and Thioredoxin domain
thsA, grpE, dnaK, dnaJ, clpB, dnaJ-2, dnaK-2, grpE-2 -> Chaperone
MPAL_RS01085, MPAL_RS01565, MPAL_RS02065, trxA, MPAL_RS03350, MPAL_RS14305, MPAL_RS06030, msrB, MPAL_RS09645, msrA -> Thioredoxin domain, and Cell redox homeostasis
MPAL_RS01565, MPAL_RS02065, trxA, MPAL_RS14305, MPAL_RS06030 -> Disulfide bond, and FAD/NAD(P)-binding domain
MPAL_RS03020, MPAL_RS12570, MPAL_RS12575, MPAL_RS13930, MPAL_RS13935, Mpal_2789, cgi121 -> Mixed, incl. EKC/KEOPS complex, and Possible Fer4-like domain in RNase L inhibitor, RLI
MPAL_RS09130, amrS, rnz, MPAL_RS09845, MPAL_RS09850, MPAL_RS09855, MPAL_RS11840, rnj, fni, MPAL_RS11855, mvk, amrB -> Mixed, incl. Isoprenoid metabolic process, and Organic radical-activating enzymes
MPAL_RS11840, rnj, fni, MPAL_RS11855, mvk -> Isoprenoid metabolic process
MPAL_RS01435, queE, queC, MPAL_RS01455, taw1 -> Queuosine metabolic process, and Serine aminopeptidase, S33
MPAL_RS00275, MPAL_RS13260, MPAL_RS13265, MPAL_RS13280, MPAL_RS13285, MPAL_RS13290, MPAL_RS13315, MPAL_RS13320, MPAL_RS13325, MPAL_RS13330, MPAL_RS13335 -> CBS domain, and DHHA1 domain
